# Protein homeostasis > autophagy > initiation complex > multifunctional scaffold component ATG11

Organism: Tripterygium wilfordii
Source: MapMan bin assignment (PLAZA 5.0)

Genes assigned to this bin (2):
- TWI32G0440
- TWI34G0709

Identifier: 19.3.1.3
Parent bin: Protein homeostasis > autophagy > initiation complex
